Tricarboxylic acid cycle in Mixia osmundae IAM 14324

Class: Carbohydrate metabolism. Proteins placed by automatic annotation (unreviewed entries).

Sub-pathway: succinate from succinyl-CoA (ligase route)
Step 1 of 1: succinate--CoA ligase (ADP-forming) (EC 6.2.1.5). Genes: Mo03374 (E5Q_03374, G7E1J3), Mo03389 (E5Q_03389, G7E1K8)
  succinate + ATP + CoA = succinyl-CoA + ADP + phosphate [RHEA:17661]

Sub-pathway: fumarate from succinate (eukaryal route)
Step 1 of 1: succinate dehydrogenase (EC 1.3.5.1). Genes: Mo02460 (E5Q_02460, G7DYZ3), Mo04060 (E5Q_04060, G7E3H2)
  a quinone + succinate = fumarate + a quinol [RHEA:40523]
